A KEGG organism pathway
Organism: Methanothermococcus okinawensis (Prokaryotes > Archaea > Methanobacteriota > Methanothermococcus)
Genes are placed on KEGG's reference pathway by orthology. The organism may not use every step.

Reaction sequence 1 (genes listed for only part of it)
Step 1: CO2 + D-Ribulose 1,5-bisphosphate => 3-Phospho-D-glycerate. D-Ribulose 1,5-bisphosphate + CO2 + H2O <=> 2 3-Phospho-D-glycerate (R00024, EC 4.1.1.39). Catalysed by ribulose-bisphosphate carboxylase large chain: Metok_0719.
Step 2: 3-Phospho-D-glycerate => 3-Phospho-D-glyceroyl phosphate. ATP + 3-Phospho-D-glycerate <=> ADP + 3-Phospho-D-glyceroyl phosphate (R01512, EC 2.7.2.3). Catalysed by phosphoglycerate kinase: Metok_1521.
Step 3: 3-Phospho-D-glyceroyl phosphate => D-Glyceraldehyde 3-phosphate. D-Glyceraldehyde 3-phosphate + Orthophosphate + NAD+ <=> 3-Phospho-D-glyceroyl phosphate + NADH + H+ (R01061, EC 1.2.1.59). Catalysed by glyceraldehyde-3-phosphate dehydrogenase (NAD(P)+) (phosphorylating): Metok_0880. Alternatively: D-Glyceraldehyde 3-phosphate + Orthophosphate + NADP+ <=> 3-Phospho-D-glyceroyl phosphate + NADPH + H+ (R01063, EC 1.2.1.59). Catalysed by glyceraldehyde-3-phosphate dehydrogenase (NAD(P)+) (phosphorylating): Metok_0880.
Step 4: D-Glyceraldehyde 3-phosphate <=> Glycerone phosphate (R01015, EC 5.3.1.1). Catalysed by triosephosphate isomerase (TIM): Metok_1494.
Step 5: D-Glyceraldehyde 3-phosphate + Glycerone phosphate => D-Fructose 1,6-bisphosphate. Reaction R01068. No gene is listed for this step.
Step 6: D-Fructose 1,6-bisphosphate => D-Fructose 6-phosphate. Reaction R00762. No gene is listed for this step.
Step 7: D-Fructose 6-phosphate + D-Glyceraldehyde 3-phosphate <=> D-Erythrose 4-phosphate + D-Xylulose 5-phosphate (R01067, EC 2.2.1.1). Catalysed by transketolase: Metok_1197, Metok_1199.
Step 8: D-Erythrose 4-phosphate + Glycerone phosphate => Sedoheptulose 1,7-bisphosphate. Reaction R01829. No gene is listed for this step.
Step 9: From the product of step 7: D-Erythrose 4-phosphate + D-Fructose 6-phosphate => Sedoheptulose 7-phosphate + D-Glyceraldehyde 3-phosphate. Sedoheptulose 7-phosphate + D-Glyceraldehyde 3-phosphate <=> D-Erythrose 4-phosphate + D-Fructose 6-phosphate (R08575, EC 2.2.1.2). Catalysed by transaldolase: Metok_0228.
Step 10: From the product of step 8: Sedoheptulose 1,7-bisphosphate => Sedoheptulose 7-phosphate. Reaction R01845. No gene is listed for this step.
Step 11: Sedoheptulose 7-phosphate + D-Glyceraldehyde 3-phosphate <=> D-Ribose 5-phosphate + D-Xylulose 5-phosphate (R01641, EC 2.2.1.1). Catalysed by transketolase: Metok_1197, Metok_1199.
Step 12: D-Ribose 5-phosphate <=> D-Ribulose 5-phosphate (R01056, EC 5.3.1.6). Catalysed by ribose 5-phosphate isomerase A: Metok_0401.
Step 13: From the product of step 11: D-Xylulose 5-phosphate => D-Ribulose 5-phosphate. D-Ribulose 5-phosphate <=> D-Xylulose 5-phosphate (R01529, EC 5.1.3.1). Catalysed by ribulose-phosphate 3-epimerase: Metok_1198.
Step 14: D-Ribulose 5-phosphate => D-Ribulose 1,5-bisphosphate. Reaction R01523. No gene is listed for this step.

Further reactions
- Oxaloacetate => (S)-Malate. (S)-Malate + NAD+ <=> Oxaloacetate + NADH + H+ (R00342, EC 1.1.1.37). Catalysed by malate dehydrogenase: Metok_0887.

The pathway described above: Carbon fixation in photosynthetic organisms - Methanothermococcus okinawensis
KEGG pathway mok00710
Class: Metabolism > Energy metabolism
